PpGpp biosynthesis in Aquisalimonas asiatica

Class: Purine metabolism. Proteins placed by automatic annotation (unreviewed entries).

Sub-pathway: ppGpp from GDP
Step 1 of 1: guanosine-3',5'-bis(diphosphate) 3'-diphosphatase (EC 3.1.7.2). Genes: SAMN04488052_104172 (A0A1H8TGC8)
  guanosine 3',5'-bis(diphosphate) + H2O = GDP + diphosphate + H(+) [RHEA:14253]
